L-arginine biosynthesis in Pseudonocardia asaccharolytica DSM 44247 = NBRC 16224

Class: Amino-acid biosynthesis. Proteins placed by automatic annotation (unreviewed entries).

Sub-pathway: N(2)-acetyl-L-ornithine from L-glutamate
Step 1 of 4: amino-acid N-acetyltransferase (EC 2.3.1.1); glutamate N-acetyltransferase (EC 2.3.1.35). Genes: argJ (PA7_36810, A0A511D876)
  L-glutamate + acetyl-CoA = N-acetyl-L-glutamate + CoA + H(+) [RHEA:24292]
  N(2)-acetyl-L-ornithine + L-glutamate = N-acetyl-L-glutamate + L-ornithine [RHEA:15349]
Step 2 of 4: acetylglutamate kinase (EC 2.7.2.8). Genes: argB (PA7_36800, A0A511D5W0)
  N-acetyl-L-glutamate + ATP = N-acetyl-L-glutamyl 5-phosphate + ADP [RHEA:14629]
Step 3 of 4: N-acetyl-gamma-glutamyl-phosphate reductase (EC 1.2.1.38). Genes: argC (PA7_36820, A0A511D507)
  N-acetyl-L-glutamate 5-semialdehyde + phosphate + NADP(+) = N-acetyl-L-glutamyl 5-phosphate + NADPH + H(+) [RHEA:21588]
Step 4 of 4: acetylornithine transaminase (EC 2.6.1.11). Genes: argD (PA7_36780, A0A511D4Z0)
  N(2)-acetyl-L-ornithine + 2-oxoglutarate = N-acetyl-L-glutamate 5-semialdehyde + L-glutamate [RHEA:18049]

Sub-pathway: carbamoyl phosphate from bicarbonate
Step 1 of 1: carbamoyl-phosphate synthase (glutamine-hydrolyzing) (EC 6.3.5.5). Genes: carA (PA7_04480, A0A511CVN3)
  hydrogencarbonate + L-glutamine + 2 ATP + H2O = carbamoyl phosphate + L-glutamate + 2 ADP + phosphate + 2 H(+) [RHEA:18633]
  L-glutamine + H2O = L-glutamate + NH4(+) [RHEA:15889]
Step 1 of 1: carbamoyl-phosphate synthase (glutamine-hydrolyzing) (EC 6.3.5.5); carbamoyl-phosphate synthase (ammonia) (EC 6.3.4.16). Genes: carB (PA7_04490, A0A511CVK5)
  hydrogencarbonate + L-glutamine + 2 ATP + H2O = carbamoyl phosphate + L-glutamate + 2 ADP + phosphate + 2 H(+) [RHEA:18633]
  hydrogencarbonate + NH4(+) + 2 ATP = carbamoyl phosphate + 2 ADP + phosphate + 2 H(+) [RHEA:18029]

Sub-pathway: L-arginine from L-ornithine and carbamoyl phosphate
Step 2 of 3: argininosuccinate synthase (EC 6.3.4.5). Genes: argG (PA7_36750, A0A511DA64)
  L-citrulline + L-aspartate + ATP = 2-(N(omega)-L-arginino)succinate + AMP + diphosphate + H(+) [RHEA:10932]

Not placed at a step:
Other members. Genes: argR (PA7_36760, A0A511D4W6), argH (PA7_39760, A0A511D5S5)
